Valine, leucine, and isoleucine metabolism in Streptosporangium amethystogenes NRRL B 2639
Subsystem of EMBL GEMs Streptosporangium amethystogenes NRRL B 2639, a genome-scale metabolic model of Streptosporangium amethystogenes NRRL B 2639. It holds 19 reactions and 23 genes.
The model file names no subsystems; reactions are grouped by the subsystem or pathway that their identifiers have in BiGG, VMH, KEGG or MetaCyc, so a group may be only a fragment of its pathway.

1. 3-hydroxyisobutyryl-CoA hydrolase, EC 3.1.2.4
   H2O + (S)-3-Hydroxyisobutyryl-CoA → CoA + H+ + 3-Hydroxy-2-methylpropanoate  (cytosol)
   Genes: WP_030925658.1

2. Acetolactate synthase, EC 2.2.1.6
   H+ + 2 Pyruvate → (S)-2-Acetolactate + CO2  (cytosol)
   Genes: (WP_030913663.1 and WP_030913664.1) or (WP_030913663.1 and WP_030924860.1) or (WP_030913663.1 and WP_084195893.1)

3. Ketol-acid reductoisomerase (2,3-dihydroxy-3-methylbutanoate), EC 1.1.1.86
   (R)-2,3-Dihydroxy-3-methylbutanoate + NADP+ ⇌ (S)-2-Acetolactate + H+ + NADPH  (cytosol)
   Genes: WP_030913661.1

4. Acyl CoA dehydrogenase  isobutyryl CoA, EC 1.3.99.2
   O2 + 2 Isobutyryl-CoA → 2 H2O + 2 2-Methylprop-2-enoyl-CoA  (cytosol)
   Genes: WP_030908013.1 or WP_051753374.1

5. Dihydroxy-acid dehydratase (2,3-dihydroxy-3-methylbutanoate), EC 4.2.1.9
   (R)-2,3-Dihydroxy-3-methylbutanoate → 3-Methyl-2-oxobutanoate + H2O  (cytosol)
   Genes: WP_030911936.1 or WP_030913278.1 or WP_030917846.1

6. 2-isopropylmalate synthase, EC 2.3.3.13
   3-Methyl-2-oxobutanoate + Acetyl-CoA + H2O → 3-Carboxy-3-hydroxy-4-methylpentanoate + CoA + H+  (cytosol)
   Genes: WP_030903938.1 or WP_030913638.1 or WP_030921526.1

7. 2-isopropylmalate hydratase, EC 4.2.1.33
   2-Isopropylmaleate + H2O ⇌ 3-Carboxy-3-hydroxy-4-methylpentanoate  (cytosol)
   Genes: WP_030913606.1 and WP_030913607.1

8. Valine dehydrogenase, EC 1.4.1.23, 1.4.1.9
   H2O + NAD+ + L-Valine ⇌ 3-Methyl-2-oxobutanoate + H+ + NADH + Ammonium  (cytosol)
   Genes: WP_030917480.1

9. Valine transaminase, EC 2.6.1.6
   2-Oxoglutarate + L-Valine ⇌ 3-Methyl-2-oxobutanoate + L-Glutamate  (cytosol)
   Genes: WP_030913645.1 or WP_030919904.1

10. Isoleucine transaminase, EC 2.6.1.42
   2-Oxoglutarate + L-Isoleucine ⇌ (S)-3-Methyl-2-oxopentanoate + L-Glutamate  (cytosol)
   Genes: WP_030913645.1 or WP_030919904.1

11. Leucine transaminase, EC 2.6.1.67
   2-Oxoglutarate + L-Leucine ⇌ 4-Methyl-2-oxopentanoate + L-Glutamate  (cytosol)
   Genes: WP_030913645.1 or WP_030919904.1

12. L leucine dehydrogenase, EC 1.4.1.9
   H2O + L-Leucine + NAD+ ⇌ 4-Methyl-2-oxopentanoate + H+ + NADH + Ammonium  (cytosol)
   Genes: WP_030917480.1

13. 3-isopropylmalate dehydrogenase, EC 1.1.1.85
   3-Carboxy-2-hydroxy-4-methylpentanoate + NAD+ → 3-Carboxy-4-methyl-2-oxopentanoate + H+ + NADH  (cytosol)
   Genes: WP_030913647.1

14. 2-Oxo-4-methyl-3-carboxypentanoate decarboxylation, EC 1.1.1.85
   3-Carboxy-4-methyl-2-oxopentanoate + H+ → 4-Methyl-2-oxopentanoate + CO2  (cytosol)
   Genes: none (spontaneous)

15. 3-isopropylmalate dehydratase, EC 4.2.1.33
   3-Carboxy-2-hydroxy-4-methylpentanoate ⇌ 2-Isopropylmaleate + H2O  (cytosol)
   Genes: WP_030913606.1 and WP_030913607.1

16. L-threonine deaminase, EC 4.3.1.19
   L-Threonine → 2-Oxobutanoate + Ammonium  (cytosol)
   Genes: WP_030909397.1 or WP_030910953.1 or WP_030921192.1

17. 2-aceto-2-hydroxybutanoate synthase, EC 2.2.1.6
   2-Oxobutanoate + H+ + Pyruvate → (S)-2-Aceto-2-hydroxybutanoate + CO2  (cytosol)

18. Ketol-acid reductoisomerase (2-Acetolactate), EC 1.1.1.86
   (S)-2-Aceto-2-hydroxybutanoate + H+ + NADPH ⇌ (R)-2,3-Dihydroxy-3-methylpentanoate + NADP+  (cytosol)
   Genes: WP_030913661.1

19. Dihydroxy-acid dehydratase (2,3-dihydroxy-3-methylpentanoate), EC 4.2.1.9
   (R)-2,3-Dihydroxy-3-methylpentanoate → (S)-3-Methyl-2-oxopentanoate + H2O  (cytosol)
   Genes: WP_030911936.1 or WP_030913278.1 or WP_030917846.1

Genes: WP_030925658.1, WP_030913663.1, WP_030913664.1, WP_030924860.1, WP_084195893.1, WP_030908013.1, WP_051753374.1, WP_030911936.1, WP_030913278.1, WP_030917846.1, WP_030913645.1, WP_030919904.1, WP_030913647.1, WP_030913606.1, WP_030913607.1, WP_030903938.1, WP_030913638.1, WP_030921526.1, WP_030913661.1, WP_030917480.1, WP_030909397.1, WP_030910953.1, WP_030921192.1